# Carbon fixation in photosynthetic organisms - Acetobacter pomorum
KEGG pathway apom00710
Organism: Acetobacter pomorum (Prokaryotes > Bacteria > Alphaproteobacteria > Acetobacter)
Genes are placed on KEGG's reference pathway by orthology. The organism may not use every step.
Only part of this genome's gene assignments is listed here.
Class: Metabolism > Energy metabolism

CAM (Crassulacean acid metabolism), light (module M00169, complete in this genome):
1. (S)-Malate <=> Pyruvate + CO2. (S)-Malate + NADP+ <=> Pyruvate + CO2 + NADPH + H+ (R00216, EC 1.1.1.40). Catalysed by malate dehydrogenase (oxaloacetate-decarboxylating)(NADP+): CPF11_06780.
2. Pyruvate => Phosphoenolpyruvate. ATP + Pyruvate + Orthophosphate <=> AMP + Phosphoenolpyruvate + Diphosphate (R00206, EC 2.7.9.1). Catalysed by pyruvate, orthophosphate dikinase: CPF11_10670.

Reductive pentose phosphate cycle (Calvin cycle) (module M00165, partly present):
1. CO2 + D-Ribulose 1,5-bisphosphate => 3-Phospho-D-glycerate. Reaction R00024.
2. 3-Phospho-D-glycerate => 3-Phospho-D-glyceroyl phosphate. ATP + 3-Phospho-D-glycerate <=> ADP + 3-Phospho-D-glyceroyl phosphate (R01512, EC 2.7.2.3). Catalysed by phosphoglycerate kinase: pgk (CPF11_07165).
3. 3-Phospho-D-glyceroyl phosphate => D-Glyceraldehyde 3-phosphate. D-Glyceraldehyde 3-phosphate + Orthophosphate + NAD+ <=> 3-Phospho-D-glyceroyl phosphate + NADH + H+ (R01061, EC 1.2.1.12). Catalysed by glyceraldehyde 3-phosphate dehydrogenase (phosphorylating): gap (CPF11_07160).
4. D-Glyceraldehyde 3-phosphate <=> Glycerone phosphate (R01015, EC 5.3.1.1). Catalysed by triosephosphate isomerase (TIM): CPF11_01310.
5. D-Glyceraldehyde 3-phosphate + Glycerone phosphate => D-Fructose 1,6-bisphosphate. D-Fructose 1,6-bisphosphate <=> Glycerone phosphate + D-Glyceraldehyde 3-phosphate (R01068, EC 4.1.2.13). Catalysed by fructose-bisphosphate aldolase, class I: CPF11_05995.
6. D-Fructose 1,6-bisphosphate => D-Fructose 6-phosphate. D-Fructose 1,6-bisphosphate + H2O <=> D-Fructose 6-phosphate + Orthophosphate (R00762, EC 3.1.3.11). Catalysed by fructose-1,6-bisphosphatase II / sedoheptulose-1,7-bisphosphatase: glpX (CPF11_09915).
7. D-Fructose 6-phosphate + D-Glyceraldehyde 3-phosphate <=> D-Erythrose 4-phosphate + D-Xylulose 5-phosphate (R01067, EC 2.2.1.1). Catalysed by transketolase: CPF11_07155, tkt (CPF11_09100).
8. D-Erythrose 4-phosphate + Glycerone phosphate => Sedoheptulose 1,7-bisphosphate. Sedoheptulose 1,7-bisphosphate <=> Glycerone phosphate + D-Erythrose 4-phosphate (R01829, EC 4.1.2.13). Catalysed by fructose-bisphosphate aldolase, class I: CPF11_05995.
9. From the product of step 7: D-Erythrose 4-phosphate + D-Fructose 6-phosphate => Sedoheptulose 7-phosphate + D-Glyceraldehyde 3-phosphate. Sedoheptulose 7-phosphate + D-Glyceraldehyde 3-phosphate <=> D-Erythrose 4-phosphate + D-Fructose 6-phosphate (R08575, EC 2.2.1.2). Catalysed by transaldolase / glucose-6-phosphate isomerase: tal (CPF11_09095).
10. From the product of step 8: Sedoheptulose 1,7-bisphosphate => Sedoheptulose 7-phosphate. Sedoheptulose 1,7-bisphosphate + H2O <=> Sedoheptulose 7-phosphate + Orthophosphate (R01845, EC 3.1.3.11, 3.1.3.37). Catalysed by fructose-1,6-bisphosphatase II / sedoheptulose-1,7-bisphosphatase: glpX.
11. Sedoheptulose 7-phosphate + D-Glyceraldehyde 3-phosphate <=> D-Ribose 5-phosphate + D-Xylulose 5-phosphate (R01641, EC 2.2.1.1). Catalysed by transketolase: CPF11_07155, tkt.
12. D-Ribose 5-phosphate <=> D-Ribulose 5-phosphate (R01056, EC 5.3.1.6). Catalysed by ribose 5-phosphate isomerase A: CPF11_09075.
13. From the product of step 11: D-Xylulose 5-phosphate => D-Ribulose 5-phosphate. D-Ribulose 5-phosphate <=> D-Xylulose 5-phosphate (R01529, EC 5.1.3.1). Catalysed by ribulose-phosphate 3-epimerase: CPF11_03060.
14. D-Ribulose 5-phosphate => D-Ribulose 1,5-bisphosphate. Reaction R01523.

Further reactions:
- Phosphoenolpyruvate => Oxaloacetate. Orthophosphate + Oxaloacetate <=> H2O + Phosphoenolpyruvate + CO2 (R00345, EC 4.1.1.31). Catalysed by phosphoenolpyruvate carboxylase: CPF11_11970.

Modules complete in this genome:
- CAM (Crassulacean acid metabolism), light (M00169)
